A KEGG organism pathway
Organism: Opitutaceae bacterium TAV5 (Prokaryotes > Bacteria > Verrucomicrobiota > unclassified Opitutaceae)
The steps and any description are KEGG's general ones. This genome's genes are matched to them by orthology.

## Reaction sequence 1 (genes listed for only part of it)
1) Acetyl-CoA + Oxaloacetate <=> Citrate. Citrate + CoA <=> Acetyl-CoA + H2O + Oxaloacetate (R00351, EC 2.3.3.1). Catalysed by citrate synthase: gltA (OPIT5_19700).
2) Citrate <=> cis-Aconitate. Citrate <=> cis-Aconitate + H2O (R01325, EC 4.2.1.3). Catalysed by aconitate hydratase A / 2-methylisocitrate dehydratase: acnA (OPIT5_16815).
3) cis-Aconitate <=> Isocitrate. Isocitrate <=> cis-Aconitate + H2O (R01900, EC 4.2.1.3). Catalysed by aconitate hydratase A / 2-methylisocitrate dehydratase: acnA.
4) Isocitrate => Glyoxylate. Reaction R00479. No gene is listed for this step.
5) Acetyl-CoA + Glyoxylate => (S)-Malate. Reaction R00472 or R00473 then R10612. No gene is listed for this step.
6) (S)-Malate <=> Oxaloacetate. (S)-Malate + NAD+ <=> Oxaloacetate + NADH + H+ (R00342, EC 1.1.1.37). Catalysed by malate dehydrogenase: OPIT5_04620.

## Reaction sequence 2
1) Propanoyl-CoA => (S)-Methylmalonyl-CoA. ATP + Propanoyl-CoA + HCO3- <=> ADP + Orthophosphate + (S)-Methylmalonyl-CoA (R01859, EC 6.4.1.3). Catalysed by propionyl-CoA carboxylase beta subunit: OPIT5_14445.
2) (S)-Methylmalonyl-CoA => (R)-Methylmalonyl-CoA. (R)-Methylmalonyl-CoA <=> (S)-Methylmalonyl-CoA (R02765, EC 5.1.99.1). Catalysed by methylmalonyl-CoA/ethylmalonyl-CoA epimerase: OPIT5_02495.
3) (R)-Methylmalonyl-CoA <=> Succinyl-CoA (R00833, EC 5.4.99.2). Catalysed by methylmalonyl-CoA mutase: OPIT5_02500, OPIT5_02505.

## Further reactions
- (2S)-Ethylmalonyl-CoA <=> (2R)-Ethylmalonyl-CoA (R09979, EC 5.1.99.1). Catalysed by methylmalonyl-CoA/ethylmalonyl-CoA epimerase: OPIT5_02495.
- 2-Phosphoglycolate => Glycolate. 2-Phosphoglycolate + H2O <=> Glycolate + Orthophosphate (R01334, EC 3.1.3.18). Catalysed by phosphoglycolate phosphatase: OPIT5_18605, OPIT5_24140.
- Glycolate + Oxygen <=> Glyoxylate + Hydrogen peroxide (R00475, EC 1.1.3.15). Catalysed by glycolate dehydrogenase FAD-linked subunit: OPIT5_11990, OPIT5_25980; glycolate dehydrogenase iron-sulfur subunit: OPIT5_25985.
- Hydrogen peroxide => Oxygen. 2 Hydrogen peroxide <=> Oxygen + 2 H2O (R00009, EC 1.11.1.6). Catalysed by catalase: OPIT5_05875.
- Glyoxylate + L-Glutamate => 2-Oxoglutarate + Glycine. Glycine + 2-Oxoglutarate <=> Glyoxylate + L-Glutamate (R00372, EC 2.6.1.-). Catalysed by 2-aminoadipate transaminase: OPIT5_30855.
- Glyoxylate => Glycine. L-Alanine + Glyoxylate <=> Pyruvate + Glycine (R00369, EC 2.6.1.-). Catalysed by 2-aminoadipate transaminase: OPIT5_30855.
- Glycine => L-Serine. 5,10-Methylenetetrahydrofolate + Glycine + H2O <=> Tetrahydrofolate + L-Serine (R00945, EC 2.1.2.1). Catalysed by glycine hydroxymethyltransferase: glyA (OPIT5_05445).
- Glycine => Ammonia. Glycine + Tetrahydrofolate + NAD+ <=> 5,10-Methylenetetrahydrofolate + Ammonia + CO2 + NADH + H+ (R01221, EC 1.4.1.27). Catalysed by glycine cleavage system P protein (glycine dehydrogenase): OPIT5_08555; dihydrolipoyl dehydrogenase: OPIT5_03685, OPIT5_18295; glycine cleavage system T protein (aminomethyltransferase): OPIT5_15980; glycine cleavage system H protein: OPIT5_15985.
- Glycolate => Glyoxylate. Glycolate + Acceptor <=> Glyoxylate + Reduced acceptor (R00476, EC 1.1.99.14). Catalysed by glycolate dehydrogenase FAD-linked subunit: OPIT5_11990, OPIT5_25980; glycolate dehydrogenase iron-sulfur subunit: OPIT5_25985.
- L-Glutamate => L-Glutamine. ATP + L-Glutamate + Ammonia <=> ADP + Orthophosphate + L-Glutamine (R00253, EC 6.3.1.2). Catalysed by glutamine synthetase: OPIT5_03230, OPIT5_18725.
- L-Glutamine + 2-Oxoglutarate => L-Glutamate. 2 L-Glutamate + 2 Oxidized ferredoxin <=> L-Glutamine + 2-Oxoglutarate + 2 Reduced ferredoxin + 2 H+ (R00021, EC 1.4.7.1). Catalysed by glutamate synthase (ferredoxin): OPIT5_11435.
- Hydroxypyruvate <=> 2-Hydroxy-3-oxopropanoate (R01394, EC 5.3.1.22). Catalysed by hydroxypyruvate isomerase: OPIT5_12830.
- D-Glycerate => 2-Phospho-D-glycerate. D-Glycerate + ATP <=> 2-Phospho-D-glycerate + ADP (R08572, EC 2.7.1.165). Catalysed by glycerate 2-kinase: OPIT5_17995.
- Acetate => Acetyl-CoA. ATP + Acetate + CoA <=> AMP + Diphosphate + Acetyl-CoA (R00235, EC 6.2.1.1). Catalysed by acetyl-CoA synthetase: OPIT5_24325.
- 4-Hydroxy-2-oxoglutarate <=> Pyruvate + Glyoxylate (R00470, EC 4.1.3.42). Catalysed by 2-dehydro-3-deoxyphosphogluconate aldolase / (4S)-4-hydroxy-2-oxoglutarate aldolase: OPIT5_05150, OPIT5_15795.
- N-Formylderivatives => Formate. 10-Formyltetrahydrofolate + H2O <=> Formate + Tetrahydrofolate (R00944, EC 3.5.1.10). Catalysed by formyltetrahydrofolate deformylase: OPIT5_27990.

The pathway described above: Glyoxylate and dicarboxylate metabolism - Opitutaceae bacterium TAV5
KEGG pathway obt00630
Class: Metabolism > Carbohydrate metabolism

## Modules complete in this genome
- Glycine cleavage system (M00621)
